Exopolysaccharide biosynthesis - Acetobacter oryzifermentans
KEGG pathway asv00543
Organism: Acetobacter oryzifermentans (Prokaryotes > Bacteria > Alphaproteobacteria > Acetobacter)
Projected from a reference pathway through KEGG orthologs, so not all of it need apply to this organism.
Only part of this genome's gene assignments is listed here.
Class: Metabolism > Glycan biosynthesis and metabolism

[Genes]
  WG31_09135: serine acetyltransferase [K00640; EC 2.3.1.30]
